# RNA processing > RNA export > mRNA export regulation > regulatory protein (LNO1)

Organism: Oryza sativa Japonica Group
Source: MapMan bin assignment (MapMan store resource 541)

Genes assigned to this bin (1):
- LOC4344328 (nuclear pore complex protein NUP214)

Identifier: 16.3.4.3
Parent bin: RNA processing > RNA export > mRNA export regulation
